Lycopene biosynthesis in Setaria viridis

Class: Carotenoid biosynthesis. Proteins placed by automatic annotation (unreviewed entries).

Member: 15-cis-phytoene desaturase (EC 1.3.5.5). Genes: SEVIR_9G520400v2 (A0A4V6D296)
  2 a plastoquinone + 15-cis-phytoene = 9,9',15-tri-cis-zeta-carotene + 2 a plastoquinol [RHEA:30287]
Member: 9,9'-di-cis-zeta-carotene desaturase (EC 1.3.5.6). Genes: SEVIR_2G079900v2 (A0A4U6W139)
  9,9'-di-cis-zeta-carotene + 2 a quinone = 7,7',9,9'-tetra-cis-lycopene + 2 a quinol [RHEA:30955]
Member: prolycopene isomerase (EC 5.2.1.13). Genes: SEVIR_8G169000v2 (A0A4U6THY9)
  7,7',9,9'-tetra-cis-lycopene = all-trans-lycopene [RHEA:30971]
